Organism: Blattabacterium Blattella germanica Bge Alboraia, genome GCF_000022605.2 (Bacteroidota); 10 of 11 orthologous groups of one pathway present.

- MurA, UDP-N-acetylglucosamine enolpyruvyl transferase (COG0766; EC 2.5.1.7): BLBBGE_RS00670 (WP_012840681.1, 438 aa)
- MurB, UDP-N-acetylmuramate dehydrogenase (COG0812; 1.3.1.98): BLBBGE_RS01850 (WP_012840900.1, 339 aa)
- MurC, UDP-N-acetylmuramate-alanine ligase (COG0773; EC 6.3.2.8): BLBBGE_RS01895 (WP_012840909.1, 456 aa)
- MurD, UDP-N-acetylmuramoylalanine-D-glutamate ligase (COG0771; EC 6.3.2.9): BLBBGE_RS01910 (WP_012840912.1, 453 aa)
- MurE, UDP-N-acetylmuramyl tripeptide synthase (COG0769; EC 6.3.2.13): BLBBGE_RS01920 (WP_012840914.1, 501 aa)
- MurF, UDP-N-acetylmuramyl pentapeptide synthase (COG0770; EC 6.3.2.10): BLBBGE_RS00495 (WP_041936672.1, 437 aa)
- Rfe, UDP-N-acetylmuramyl pentapeptide phosphotransferase/UDP-N-acetylglucosamine-1-phosphate transferase (COG0472; EC 2.7.8.13): BLBBGE_RS01915 (WP_012840913.1, 362 aa)
- MurG, UDP-N-acetylglucosamine:LPS N-acetylglucosamine transferase (COG0707; EC 2.4.1.227): BLBBGE_RS01900 (WP_012840910.1, 368 aa)
- MurI, Glutamate racemase (COG0796; EC 5.1.1.3): BLBBGE_RS02025 (WP_012840934.1, 269 aa)
- DdlA, D-alanine-D-alanine ligase (COG1181; EC 6.3.2.4): BLBBGE_RS00625 (WP_012840672.1, 327 aa)
Not found in this genome: Alr (COG0787)

Pathway or system: Mureine biosynthesis.
